Organism: Xenopus tropicalis

Inferred computationally, by protein orthology, from the curated human pathway; names of forms and residue numbers follow that pathway's proteins.

Steps, following the curated links (steps without a link are placed after those that make their inputs):

1. MET phosphorylates CBL
Reaction: ATP [cytosol] + HGF:p-4Y-MET dimer:GRB2:CBL [plasma membrane] → ADP [cytosol] + HGF:p-4Y-MET dimer:GRB2:p-Y-CBL [plasma membrane]
Catalyst: HGF:p-4Y-MET dimer:GRB2:CBL [plasma membrane], protein tyrosine kinase activity (active unit: HGF:p-4Y-MET dimer,(HGF:p-Y1003,4Y-METdimer)) (EC 2.7.10.2)
Where:
  HGF:p-4Y-MET dimer:GRB2:CBL = complex of CBL:GRB2, HGF:p-Y1234,Y1235,Y1349,Y1356-MET dimer
  CBL:GRB2 = complex of Ghost homologue of CBL, GRB2-1
  HGF:p-Y1234,Y1235,Y1349,Y1356-MET dimer = complex of 2 HGF dimer:p-Y1234,Y1235,Y1349,Y1356-MET
  HGF dimer:p-Y1234,Y1235,Y1349,Y1356-MET = complex of p-Y1234,Y1235,Y1349,Y1356-MET (met), HGF dimer
  p-Y1234,Y1235,Y1349,Y1356-MET (met): with O4'-phospho-L-tyrosine at 1234, O4'-phospho-L-tyrosine at 1235, O4'-phospho-L-tyrosine at 1349, O4'-phospho-L-tyrosine at 1356
  HGF dimer = complex of HGF(495-728), HGF(32-494)
  HGF:p-4Y-MET dimer:GRB2:p-Y-CBL = complex of p-Y-CBL:GRB2, HGF:p-Y1234,Y1235,Y1349,Y1356-MET dimer
  p-Y-CBL:GRB2 = complex of GRB2-1, Ghost homologue of p-Y-CBL
References, PMID: 11894096, 11741535
Next: step 2

2. CBL monoubiquitinates activated MET
Reaction: HGF:p-4Y-MET dimer:GRB2:p-Y-CBL [plasma membrane] + ubiquitin [cytosol] → HGF:MonoUb-K,p-4Y-MET dimer:GRB2:p-Y-CBL [plasma membrane]
Catalyst: HGF:p-4Y-MET dimer:GRB2:p-Y-CBL [plasma membrane], ubiquitin protein ligase activity (EC 2.3.2.-)
Where:
  ubiquitin = any of rps27a(1-76), ubc, uba52
  HGF:MonoUb-K,p-4Y-MET dimer:GRB2:p-Y-CBL = complex of p-Y-CBL:GRB2, HGF:MonoUb-K,p-Y1234,Y1235,Y1349,Y1356-MET dimer
  HGF:MonoUb-K,p-Y1234,Y1235,Y1349,Y1356-MET dimer = complex of 2 HGF dimer:MonoUb-K,p-Y1234,Y1235,Y1349,Y1356-MET
  HGF dimer:MonoUb-K,p-Y1234,Y1235,Y1349,Y1356-MET = complex of phospho-MonoUb-K,p-Y1234,Y1235,Y1349,Y1356-MET (met), HGF dimer
  phospho-MonoUb-K,p-Y1234,Y1235,Y1349,Y1356-MET (met): with O4'-phospho-L-tyrosine at 1234, O4'-phospho-L-tyrosine at 1235, O4'-phospho-L-tyrosine at 1349, O4'-phospho-L-tyrosine at 1356, ubiquitinylated lysine
References, PMID: 16227611, 16113677

3. PTPN1 and PTPN2 dephosphorylate MET
Reaction: 4 H2O [cytosol] + HGF:p-Y1234,Y1235,Y1349,Y1356-MET dimer [plasma membrane] → HGF:p-Y,1349,Y1356-MET dimer [plasma membrane] + 4 Pi [cytosol]
Catalyst: PTPN1,PTPN2 [cytosol], protein tyrosine phosphatase activity (EC 3.1.3.48)
Where:
  HGF:p-Y,1349,Y1356-MET dimer = complex of 2 HGF dimer:p-Y1349,Y1356-MET
  HGF dimer:p-Y1349,Y1356-MET = complex of p-Y1349,Y1356-MET (met), HGF dimer
  p-Y1349,Y1356-MET (met): with O4'-phospho-L-tyrosine at 1349, O4'-phospho-L-tyrosine at 1356
  PTPN1,PTPN2 = any of PTPN1, PTPN2
References, PMID: 18819921
Follows, from another pathway: MET dimers autophosphorylate

Members (sub-pathways included) (12): 7748, 8966, C113802, C119619, grb2, hgf, met, ptpn1, ptpn2, rps27a, uba52, ubc

Name of the pathway: Negative regulation of MET activity
Reactome R-XTR-6807004

Parent pathway: Signaling by MET
Sub-pathways:
- Drug-mediated inhibition of MET activation

References, PMID: 12475979, 23208509, 11894096, 24828152, 9001234, 14684163, 11420688, 18819921, 15314156, 11741535